A KEGG organism pathway
Organism: Priestia koreensis (Prokaryotes > Bacteria > Bacilli > Priestia)
The steps and any description are KEGG's general ones. This genome's genes are matched to them by orthology.

[Reaction sequence 1]
1) 5-Phospho-alpha-D-ribose 1-diphosphate <=> 1-(5-Phospho-D-ribosyl)-ATP. 1-(5-Phospho-D-ribosyl)-ATP + Diphosphate <=> ATP + 5-Phospho-alpha-D-ribose 1-diphosphate (R01071, EC 2.4.2.17). Catalysed by ATP phosphoribosyltransferase: IE339_22010; ATP phosphoribosyltransferase regulatory subunit: IE339_22015.
2) 1-(5-Phospho-D-ribosyl)-ATP => Phosphoribosyl-AMP. 1-(5-Phospho-D-ribosyl)-ATP + H2O <=> Phosphoribosyl-AMP + Diphosphate (R04035, EC 3.6.1.31). Catalysed by phosphoribosyl-AMP cyclohydrolase / phosphoribosyl-ATP pyrophosphohydrolase: IE339_21980.
3) Phosphoribosyl-AMP => 5-(5-Phospho-D-ribosylaminoformimino)-1-(5-phosphoribosyl)-imidazole-4-carboxamide. Phosphoribosyl-AMP + H2O <=> 5-(5-Phospho-D-ribosylaminoformimino)-1-(5-phosphoribosyl)-imidazole-4-carboxamide (R04037, EC 3.5.4.19). Catalysed by phosphoribosyl-AMP cyclohydrolase / phosphoribosyl-ATP pyrophosphohydrolase: IE339_21980.
4) 5-(5-Phospho-D-ribosylaminoformimino)-1-(5-phosphoribosyl)-imidazole-4-carboxamide <=> N-(5'-Phospho-D-1'-ribulosylformimino)-5-amino-1-(5''-phospho-D-ribosyl)-4-imidazolecarboxamide (R04640, EC 5.3.1.16). Catalysed by phosphoribosylformimino-5-aminoimidazole carboxamide ribotide isomerase: hisA (IE339_21990).
5) N-(5'-Phospho-D-1'-ribulosylformimino)-5-amino-1-(5''-phospho-D-ribosyl)-4-imidazolecarboxamide => D-erythro-1-(Imidazol-4-yl)glycerol 3-phosphate. N-(5'-Phospho-D-1'-ribulosylformimino)-5-amino-1-(5''-phospho-D-ribosyl)-4-imidazolecarboxamide + L-Glutamine <=> D-erythro-1-(Imidazol-4-yl)glycerol 3-phosphate + 1-(5'-Phosphoribosyl)-5-amino-4-imidazolecarboxamide + L-Glutamate (R04558, EC 4.3.2.10). Catalysed by imidazole glycerol-phosphate synthase subunit HisF: hisF (IE339_21985); imidazole glycerol-phosphate synthase subunit HisH: hisH (IE339_21995).
6) D-erythro-1-(Imidazol-4-yl)glycerol 3-phosphate => 3-(Imidazol-4-yl)-2-oxopropyl phosphate. D-erythro-1-(Imidazol-4-yl)glycerol 3-phosphate <=> 3-(Imidazol-4-yl)-2-oxopropyl phosphate + H2O (R03457, EC 4.2.1.19). Catalysed by imidazoleglycerol-phosphate dehydratase: hisB (IE339_22000).
7) 3-(Imidazol-4-yl)-2-oxopropyl phosphate <=> L-Histidinol phosphate. L-Histidinol phosphate + 2-Oxoglutarate <=> 3-(Imidazol-4-yl)-2-oxopropyl phosphate + L-Glutamate (R03243, EC 2.6.1.9). Catalysed by histidinol-phosphate aminotransferase: IE339_17870.
8) L-Histidinol phosphate => L-Histidinol. L-Histidinol phosphate + H2O <=> L-Histidinol + Orthophosphate (R03013, EC 3.1.3.15). Catalysed by histidinol-phosphatase (PHP family): hisJ (IE339_20605).
9) L-Histidinol => L-Histidinal. L-Histidinol + NAD+ <=> L-Histidinal + NADH + H+ (R03012, EC 1.1.1.23). Catalysed by histidinol dehydrogenase: hisD (IE339_22005).
10) L-Histidinal => L-Histidine. L-Histidinal + H2O + NAD+ <=> L-Histidine + NADH + H+ (R01163, EC 1.1.1.23). Catalysed by histidinol dehydrogenase: hisD.

[Reaction sequence 2 (genes listed for only part of it)]
1) L-Histidine => Urocanate. L-Histidine <=> Urocanate + Ammonia (R01168, EC 4.3.1.3). Catalysed by histidine ammonia-lyase: hutH (IE339_08550).
2) Urocanate => 4-Imidazolone-5-propanoate. 4-Imidazolone-5-propanoate <=> Urocanate + H2O (R02914, EC 4.2.1.49). Catalysed by urocanate hydratase: hutU (IE339_08555).
3) 4-Imidazolone-5-propanoate => N-Formimino-L-glutamate. 4-Imidazolone-5-propanoate + H2O <=> N-Formimino-L-glutamate (R02288, EC 3.5.2.7). Catalysed by imidazolonepropionase: IE339_08560.
4) N-Formimino-L-glutamate => N-Formyl-L-glutamate. Reaction R02286. No gene is listed for this step.
5) N-Formyl-L-glutamate => L-Glutamate. Reaction R00525. No gene is listed for this step.
Alternative to steps 4-5: N-Formimino-L-glutamate => L-Glutamate. N-Formimino-L-glutamate + H2O <=> L-Glutamate + Formamide (R02285, EC 3.5.3.8). Catalysed by formiminoglutamase: hutG (IE339_08565).

[Further reactions]
Imidazole-4-acetaldehyde => Imidazole-4-acetate. Imidazole-4-acetaldehyde + NAD+ + H2O <=> Imidazole-4-acetate + NADH + H+ (R04065, EC 1.2.1.3). Catalysed by aldehyde dehydrogenase (NAD+): IE339_03985, IE339_06995, IE339_12635, IE339_16350.

This pathway is Histidine metabolism - Priestia koreensis.
KEGG pathway pks00340
Class: Metabolism > Amino acid metabolism

[Modules complete in this genome]
Histidine biosynthesis, PRPP => histidine (M00026)
Histidine degradation, histidine => N-formiminoglutamate => glutamate (M00045)
